One subsystem of EMBL GEMs Entomoplasma lucivorax ATCC 49196, a genome-scale metabolic model of Entomoplasma lucivorax ATCC 49196: 4 reactions and 3 genes.
The model file names no subsystems; reactions are grouped by the subsystem or pathway that their identifiers have in BiGG, VMH, KEGG or MetaCyc, so a group may be only a fragment of its pathway.

- ATP [cytosol] + H2O [cytosol] + Calcium [extracellular space] => ADP [cytosol] + Calcium [cytosol] + H+ [cytosol] + Phosphate [cytosol]. Calcium transport via ABC system (EC 3.6.3.8), encoded by WP_028126945.1.
- 2 H+ [cytosol] + 0.5 O2 [cytosol] + Ubiquinol-8 [cytosol] => H2O [cytosol] + Ubiquinone-8 [cytosol] + 2 H+ [periplasm]. Cytochrome oxidase bd (ubiquinol-8: 2 protons) (periplasm), no gene assigned.
- 0.5 O2 + Plastoquinol => H2O + Plastoquinone in the periplasm. Cytochrome oxidase bd (plastocianine-8  2 protons) (periplasm), no gene assigned.
- H+ + NADPH + Oxidized thioredoxin => NADP+ + Reduced thioredoxin in the cytosol. Thioredoxin reductase (NADPH) (EC 1.8.1.9), encoded by WP_028126750.1 or WP_084331609.1.

Subsystem: Oxidative Phosphorylation